TRNA-queuosine biosynthesis in Desulfurivibrio alkaliphilus AHT 2

Class: tRNA modification. Proteins placed by automatic annotation (unreviewed entries).

Member: tRNA-guanosine(34) preQ1 transglycosylase (EC 2.4.2.29). Genes: tgt (DaAHT2_1914, D6Z4W9)
  7-aminomethyl-7-carbaguanine + guanosine(34) in tRNA = 7-aminomethyl-7-carbaguanosine(34) in tRNA + guanine [RHEA:24104]
Member: S-adenosylmethionine:tRNA ribosyltransferase-isomerase (EC 2.4.99.17). Genes: queA (DaAHT2_0258, D6Z6L0)
  7-aminomethyl-7-carbaguanosine(34) in tRNA + S-adenosyl-L-methionine = epoxyqueuosine(34) in tRNA + adenine + L-methionine + 2 H(+) [RHEA:32155]
Member: epoxyqueuosine reductase (EC 1.17.99.6). Genes: queH (DaAHT2_1640, D6Z458)
  epoxyqueuosine(34) in tRNA + AH2 = queuosine(34) in tRNA + A + H2O [RHEA:32159]
